Galactose metabolism in Pedobacter endophyticus

Class: Carbohydrate metabolism. Proteins placed by automatic annotation (unreviewed entries).

Member: galactokinase (EC 2.7.1.6). Genes: galK (IZT61_21465, A0A7S9PZ51)
  alpha-D-galactose + ATP = alpha-D-galactose 1-phosphate + ADP + H(+) [RHEA:13553]
Member: UDP-glucose--hexose-1-phosphate uridylyltransferase (EC 2.7.7.12). Genes: IZT61_21460 (A0A7S9KZQ6)
  alpha-D-galactose 1-phosphate + UDP-alpha-D-glucose = alpha-D-glucose 1-phosphate + UDP-alpha-D-galactose [RHEA:13989]
Member: UDP-glucose 4-epimerase (EC 5.1.3.2). Genes: galE (IZT61_17490, A0A7U3SPT3)
  UDP-alpha-D-glucose = UDP-alpha-D-galactose [RHEA:22168]
